Renal cell carcinoma - Sturnira hondurensis
KEGG pathway shon05211
Organism: Sturnira hondurensis (Eukaryotes > Animals > Mammals > Chiroptera)
Genes are placed on KEGG's reference pathway by orthology. The organism may not use every step.
Class: Human Diseases > Cancer: specific types

Renal cell cancer (RCC) accounts for ~3% of human malignancies and its incidence appears to be rising. Although most cases of RCC seem to occur sporadically, an inherited predisposition to renal cancer accounts for 1-4% of cases. RCC is not a single disease, it has several morphological subtypes. Conventional RCC (clear cell RCC) accounts for ~80% of cases, followed by papillary RCC (10-15%), chromophobe RCC (5%), and collecting duct RCC (<1%). Genes potentially involved in sporadic neoplasms of each particular type are VHL, MET, BHD, and FH respectively. In the absence of VHL, hypoxia-inducible factor alpha (HIF-alpha) accumulates, leading to production of several growth factors, including vascular endothelial growth factor and platelet-derived growth factor. Activated MET mediates a number of biological effects including motility, invasion of extracellular matrix, cellular transformation, prevention of apoptosis and metastasis formation. Loss of functional FH leads to accumulation of fumarate in the cell, triggering inhibition of HPH and preventing targeted pVHL-mediated degradation of HIF-alpha. BHD mutations cause the Birt-Hogg-Dube syndrome and its associated chromophobe, hybrid oncocytic, and conventional (clear cell) RCC.

Interactions and regulation (reference wiring, genes placed by orthology):
Key: -> activation, -| inhibition, => induced expression, =| repressed expression, --- binding, -+- dissociation, ..> indirect effect, -/- lost interaction, ... state change.
CREBBP/EP300 --- HIF1A/EPAS1
HIF1A/EPAS1 => SLC2A1; VEGFA; TGFB1/TGFB2/TGFB3; PDGFB; TGFA
EGLN2/EGLN3/EGLN1 -> HIF1A/EPAS1
118991887 [ARNT2] --- HIF1A/EPAS1
GAB1 -> PIK3CD group (PIK3CD, PIK3CB, PIK3R2, PIK3R3, PIK3R1, 118995662 [PIK3CA_B_D]); CRKL/CRK; PTPN11; GRB2
GRB2 -> SOS2/SOS1
PTPN11 ..> MAPK3/MAPK1
MAPK3/MAPK1 -> ETS1; JUN (phosphorylation)
CRKL/CRK -> RAPGEF1
RAPGEF1 -> RAP1A/RAP1B
PIK3CD group ..> AKT2/AKT1/AKT3
AKT2/AKT1/AKT3 -| BAD
BRAF/RAF1/ARAF -> MAP2K1/MAP2K2 (phosphorylation)
MAP2K1/MAP2K2 -> MAPK3/MAPK1 (phosphorylation)
RAC1 -> PAK2 group (PAK2, PAK3, PAK4, PAK5, PAK6)
CDC42 -> PAK2 group
Fumarate -| EGLN2/EGLN3/EGLN1

Genes:
PIK3CD (118986375): phosphatidylinositol 4,5-bisphosphate 3-kinase catalytic subunit delta isoform isoform X1 [K00922; EC 2.7.1.153]
118995662: phosphatidylinositol-4,5-bisphosphate 3-kinase catalytic subunit alpha/beta/delta [K00922; EC 2.7.1.153]
PIK3CB (118997522): phosphatidylinositol 4,5-bisphosphate 3-kinase catalytic subunit beta isoform isoform X1 [K00922; EC 2.7.1.153]
FH (119003173): fumarate hydratase, mitochondrial isoform X1 [K01679; EC 4.2.1.2]
BAD (118991674): bcl2-associated agonist of cell death isoform X1 [K02158]
PIK3R2 (118975178): phosphatidylinositol 3-kinase regulatory subunit beta [K02649]
PIK3R3 (118982454): phosphatidylinositol 3-kinase regulatory subunit gamma isoform X1 [K02649]
PIK3R1 (118998595): phosphatidylinositol 3-kinase regulatory subunit alpha isoform X1 [K02649]
ETS1 (118981504): protein C-ets-1 isoform X1 [K02678]
HRAS (118982230): GTPase HRas isoform X1 [K02833]
SOS2 (118992372): son of sevenless homolog 2 [K03099]
SOS1 (119001478): son of sevenless homolog 1 isoform X1 [K03099]
RBX1 (119002280): E3 ubiquitin-protein ligase RBX1 [K03868; EC 2.3.2.32]
CUL2 (118982722): cullin-2 [K03870]
118993333: von Hippel-Lindau disease tumor suppressor-like [K03871]
VHL (118993334): von Hippel-Lindau disease tumor suppressor [K03871]
ELOC (118982580): elongin-C [K03872]
118985734: elongin-C-like [K03872]
ELOB (118985104): elongin-B [K03873]
RAP1A (118982036): ras-related protein Rap-1A [K04353]
GRB2 (119000762): growth factor receptor-bound protein 2 [K04364]
BRAF (118989073): serine/threonine-protein kinase B-raf isoform X1 [K04365; EC 2.7.11.1]
RAF1 (118990300): RAF proto-oncogene serine/threonine-protein kinase [K04366; EC 2.7.11.1]
MAP2K1 (118992336): dual specificity mitogen-activated protein kinase kinase 1 [K04368; EC 2.7.12.2]
MAP2K2 (118984505): dual specificity mitogen-activated protein kinase kinase 2 isoform X1 [K04369; EC 2.7.12.2]
MAPK3 (119000423): mitogen-activated protein kinase 3 [K04371; EC 2.7.11.24]
MAPK1 (119001903): mitogen-activated protein kinase 1 [K04371; EC 2.7.11.24]
RAC1 (118995001): ras-related C3 botulinum toxin substrate 1 isoform X1 [K04392]
CDC42 (118977719): cell division control protein 42 homolog isoform X1 [K04393]
PAK2 (118980972): serine/threonine-protein kinase PAK 2 [K04410; EC 2.7.11.1]
CRKL (119001789): crk-like protein [K04438]
CRK (119003414): adapter molecule crk isoform X1 [K04438]
JUN (118984936): transcription factor AP-1 [K04448]
AKT2 (118988089): RAC-beta serine/threonine-protein kinase [K04456; EC 2.7.11.1]
AKT1 (118988441): RAC-alpha serine/threonine-protein kinase [K04456; EC 2.7.11.1]
AKT3 (119003271): RAC-gamma serine/threonine-protein kinase [K04456; EC 2.7.11.1]
CREBBP (118975816): CREB-binding protein isoform X1 [K04498; EC 2.3.1.48]
EP300 (119002487): histone acetyltransferase p300 isoform X1 [K04498; EC 2.3.1.48]
VEGFA (118993927): vascular endothelial growth factor A [K05448]
HGF (119000987): hepatocyte growth factor isoform X1 [K05460]
PAK3 (118996645): serine/threonine-protein kinase PAK 3 [K05733; EC 2.7.11.1]
PAK4 (118976301): serine/threonine-protein kinase PAK 4 isoform X1 [K05734; EC 2.7.11.1]
PAK6 (118993596): serine/threonine-protein kinase PAK 6 [K05735; EC 2.7.11.1]
PAK5 (118990866): serine/threonine-protein kinase PAK 5 [K05736; EC 2.7.11.1]
RAPGEF1 (118980055): rap guanine nucleotide exchange factor 1 isoform X1 [K06277]
CDKN1A (118998962): cyclin-dependent kinase inhibitor 1 [K06625]
PTPN11 (118991117): tyrosine-protein phosphatase non-receptor type 11 isoform X1 [K07293; EC 3.1.3.48]
SLC2A1 (118977686): solute carrier family 2, facilitated glucose transporter member 1 [K07299]
KRAS (118978497): GTPase KRas isoform X1 [K07827]
NRAS (118981977): GTPase NRas [K07828]
RAP1B (118989371): ras-related protein Rap-1b [K07836]
HIF1A (118976966): hypoxia-inducible factor 1-alpha [K08268]
TGFA (118988493): protransforming growth factor alpha [K08774]
ARAF (118998301): serine/threonine-protein kinase A-Raf isoform X1 [K08845; EC 2.7.11.1]
EPAS1 (119001243): endothelial PAS domain-containing protein 1 [K09095]
TFE3 (118998335): transcription factor E3 isoform X1 [K09105]
EGLN2 (118984215): prolyl hydroxylase EGLN2 [K09592; EC 1.14.11.29]
EGLN3 (118989914): prolyl hydroxylase EGLN3 [K09592; EC 1.14.11.29]
EGLN1 (118996702): egl nine homolog 1 isoform X1 [K09592; EC 1.14.11.29]
GAB1 (118995432): GRB2-associated-binding protein 1 isoform X1 [K09593]
FLCN (119002716): folliculin [K09594]
TGFB1 (118982068): transforming growth factor beta-1 proprotein [K13375]
TGFB2 (119003169): transforming growth factor beta-2 proprotein isoform X1 [K13376]
TGFB3 (118976756): transforming growth factor beta-3 proprotein [K13377]
118991887: aryl hydrocarbon receptor nuclear translocator 2 isoform X1 [K15589]
PDGFB (119002339): platelet-derived growth factor subunit B isoform X1 [K17386]
